EMBL GEMs Amphritea atlantica DSM 18887: Cysteine Metabolism
Organism: Amphritea atlantica DSM 18887
13 reactions and 20 genes.
The model file names no subsystems; reactions are grouped by the subsystem or pathway that their identifiers have in BiGG, VMH, KEGG or MetaCyc, so a group may be only a fragment of its pathway.

1. Alanyl aminopeptidase (cys-gly) (AMPTASECG), EC 3.4.13.18
   Cys-Gly + H2O => L-Cysteine + Glycine  (cytosol)
   Genes: WP_091355863.1 or WP_091361191.1 or WP_091361255.1

2. Cysteine Desulfhydrase (CYSDS), EC 4.4.1.8
   L-Cysteine + H2O => Hydrogen sulfide + Ammonium + Pyruvate  (cytosol)
   Genes: WP_091355435.1

3. Cysteine synthase (CYSS), EC 2.5.1.65
   O-Acetyl-L-serine + Hydrogen sulfide => Acetate + L-Cysteine + H+  (cytosol)
   Genes: WP_091353432.1 or WP_091357934.1 or WP_091360808.1

4. Cysteine desulfurase (CYSDSF)
   L-Cysteine => L-Alanine + Sulfur  (cytosol)
   Genes: WP_091361255.1

5. Sulfate adenyltransferase (SADT2), EC 2.7.7.4
   ATP + GTP + H2O + Sulfate => Adenosine 5'-phosphosulfate + GDP + Phosphate + Diphosphate  (cytosol)
   Genes: WP_091362271.1 or (WP_091360761.1 and WP_091361906.1)

6. Adenylyl-sulfate kinase (ADSK), EC 2.7.1.25
   Adenosine 5'-phosphosulfate + ATP => ADP + H+ + 3'-Phosphoadenylyl sulfate  (cytosol)
   Genes: WP_091361888.1

7. Phosphoadenylyl-sulfate reductase (thioredoxin) (PAPSR), EC 1.8.4.8
   3'-Phosphoadenylyl sulfate + Reduced thioredoxin => 2 H+ + Adenosine 3',5'-bisphosphate + Sulfite + Oxidized thioredoxin  (cytosol)
   Genes: WP_091354828.1

8. 3',5'-bisphosphate nucleotidase (BPNT), EC 3.1.3.7
   H2O + Adenosine 3',5'-bisphosphate => AMP + Phosphate  (cytosol)
   Genes: WP_091361902.1

9. Sulfite reductase  NADPH2 (SULR), EC 1.8.1.2
   5 H+ + 3 Nicotinamide adenine dinucleotide phosphate - reduced + Sulfite => 3 H2O + Hydrogen sulfide + 3 Nicotinamide adenine dinucleotide phosphate  (cytosol)
   Genes: WP_091357571.1

10. Phosphoadenylyl-sulfate reductase (glutaredoxin) (PAPSR2), EC 1.8.4.8
   Glutaredoxin (reduced) + 3'-Phosphoadenylyl sulfate => Glutaredoxin (oxidized) + 2 H+ + Adenosine 3',5'-bisphosphate + Sulfite  (cytosol)
   Genes: WP_091354353.1 or WP_091355779.1 or WP_091357483.1

11. Serine O-acetyltransferase (SERAT), EC 2.3.1.30
   Acetyl-CoA + L-Serine <=> O-Acetyl-L-serine + Coenzyme A  (cytosol)
   Genes: WP_091355120.1 or WP_091361078.1

12. O-acetyl-L-serine sulfhydrylase (SLCYSS), EC 2.5.1.47
   O-Acetyl-L-serine + Thiosulfate => Acetate + S-Sulfo-L-cysteine  (cytosol)
   Genes: WP_091361425.1

13. S-sulfo-L-cysteine sulfite lyase (SCYSSL)
   2 Reduced glutathione + S-Sulfo-L-cysteine => L-Cysteine + Oxidized glutathione + H+ + Sulfite  (cytosol)